Organism: Thermochaetoides thermophila DSM 1495. Proteins placed by automatic annotation (unreviewed entries).

Other members. Genes: CTHT_0048180 (G0SAX9)

Pathway: L-lysine degradation via saccharopine pathway (amino-acid degradation) in Thermochaetoides thermophila DSM 1495.
